# Lipid metabolism > phytosterol biosynthesis > phytosterol homeostasis > regulatory protein (HISE1)

Organism: Vanilla planifolia
Source: MapMan bin assignment (PLAZA 5.0)

Genes assigned to this bin (1):
- HPP92_017742

Identifier: 5.5.5.1
Parent bin: Lipid metabolism > phytosterol biosynthesis > phytosterol homeostasis
